Organism: Utricularia gibba
Source: MapMan bin assignment (PLAZA 5.0)

Genes assigned to this bin (1):
- unitig_0.g512

MapMan bin: Coenzyme metabolism > prenylquinone biosynthesis > plastoquinone biosynthesis > homogentisate solanesyltransferase (HST)
Identifier: 7.8.4.1
Parent bin: Coenzyme metabolism > prenylquinone biosynthesis > plastoquinone biosynthesis
